Protein homeostasis > proteolysis > aspartic-type peptidase activities > A1-class protease (Pepsin)
Micromonas commoda, MapMan bin assignment (PLAZA 5.0)

Identifier: 19.4.3.1
Parent bin: Protein homeostasis > proteolysis > aspartic-type peptidase activities

Genes assigned to this bin (2):
- MCO16G419
- MCO02G459
